# Pbr023348.1 targets

Organism: Pyrus bretschneideri
Source: PlantRegMap
Method: promoter motif matches that lie in conserved elements or pass the FunTFBS conservation filter

Targets with a functional binding site (FunTFBS) (3):
Pbr001434.1, Pbr005887.1, Pbr029709.1

Targets with a motif in a conserved element (67):
Pbr015647.1, Pbr007779.1, Pbr029521.1, Pbr040652.1, Pbr013309.1, Pbr013405.1, Pbr020396.1, Pbr012893.1, Pbr014508.1, Pbr031285.1, Pbr019931.1, Pbr002003.1, Pbr041452.1, Pbr024041.1, Pbr022233.1, Pbr002811.1, Pbr012238.1, Pbr005645.1, Pbr040804.1, Pbr031116.1, Pbr028781.1, Pbr035118.1, Pbr019649.1, Pbr033067.1, Pbr034371.1,
Pbr002909.1, Pbr034048.1, Pbr029871.1, Pbr004256.2, Pbr016175.1, Pbr025832.1, Pbr020078.1, Pbr013530.1, Pbr010745.3, Pbr035313.1, Pbr030764.1, Pbr039196.1, Pbr006955.1, Pbr033630.1, Pbr024145.1, Pbr042102.1, Pbr040334.1, Pbr018925.1, Pbr016089.1, Pbr022038.1, Pbr034910.1, Pbr022052.1, Pbr022893.1, Pbr038702.1, Pbr008764.1,
Pbr001194.1, Pbr007354.1, Pbr018476.1, Pbr002498.1, Pbr003416.1, Pbr011754.1, Pbr035659.1, Pbr035827.1, Pbr016201.1, Pbr012188.1, Pbr011386.1, Pbr001388.1, Pbr024486.1, Pbr035385.1, Pbr005052.1, Pbr003139.1, Pbr024734.1
